Protein biosynthesis > translation elongation > eEF1 aminoacyl-tRNA binding factor activity > eEF1B eEF1A-GDP-recycling complex > component eEF1B-beta/-delta
Zostera marina, MapMan bin assignment (PLAZA 5.0)

Identifier: 17.5.1.2.1
Parent bin: Protein biosynthesis > translation elongation > eEF1 aminoacyl-tRNA binding factor activity > eEF1B eEF1A-GDP-recycling complex

Genes assigned to this bin (2):
- Zosma01g38690
- Zosma03g02130
